SERPINF1
Organism: Bos taurus
Protein name: Pigment epithelium-derived factor

Receptors in cell-cell communication lists:
PLXDC1: listed by ConnectomeDB2025; inferred from the human pair; PMID 25535841
PLXDC2: listed by ConnectomeDB2025; inferred from the human pair; PMID 25535841
PNPLA2 (Patatin-like phospholipase domain-containing protein 2): listed by ConnectomeDB2025; inferred from the human pair; PMID 18191271